Organism: Leptobrachium leishanense. Proteins placed by automatic annotation (unreviewed entries).

Sub-pathway: (R)-mevalonate from acetyl-CoA
Step 2 of 3: hydroxymethylglutaryl-CoA synthase (EC 2.3.3.10). Genes: HMGCS1 (A0A8C5LXJ7)
  acetoacetyl-CoA + acetyl-CoA + H2O = (3S)-3-hydroxy-3-methylglutaryl-CoA + CoA + H(+) [RHEA:10188]
Step 3 of 3: hydroxymethylglutaryl-CoA reductase (NADPH) (EC 1.1.1.34). Genes: HMGCR (A0A8C5QF63)
  (R)-mevalonate + 2 NADP(+) + CoA = (3S)-3-hydroxy-3-methylglutaryl-CoA + 2 NADPH + 2 H(+) [RHEA:15989]

Pathway: (R)-mevalonate biosynthesis (metabolic intermediate biosynthesis) in Leptobrachium leishanense.
